Nitric oxide reduction in Vibrio sinensis

Class: Nitrogen metabolism. Proteins placed by automatic annotation (unreviewed entries).

Other members. Genes: norV (DZ860_19905, A0A3A6QW49)
